# Drug metabolism - cytochrome P450 - Rhinichthys klamathensis goyatoka (western speckled dace)
KEGG pathway rkg00982
Organism: Rhinichthys klamathensis goyatoka (western speckled dace) (Eukaryotes > Animals > Fishes > Cypriniformes)
Genes are placed on KEGG's reference pathway by orthology. The organism may not use every step.
Class: Metabolism > Xenobiotics biodegradation and metabolism

[Reactions]
Morphine (BAN) => Morphine-3-glucuronide. Morphine + UDP-glucuronate <=> Morphine-3-glucuronide + UDP (R08262, EC 2.4.1.17). Catalysed by glucuronosyltransferase: 130069104, ugt5g1 (130070392), 130076541, 130082834, ugt1b1 (130083608), 130088159, 130088161, 130104456, ugt5a1 (130104458), 130104460.
Morphine (BAN) => Morphine-6-glucuronide. Morphine + UDP-glucuronate <=> Morphine-6-glucuronide + UDP (R08263, EC 2.4.1.17). Catalysed by glucuronosyltransferase: 130069104, ugt5g1, 130076541, 130082834, ugt1b1, 130088159, 130088161, 130104456, ugt5a1, 130104460.
Codeine (USP) => Codeine-6-glucuronide. UDP-glucuronate + Codeine <=> UDP + Codeine-6-glucuronide (R08261, EC 2.4.1.17). Catalysed by glucuronosyltransferase: 130069104, ugt5g1, 130076541, 130082834, ugt1b1, 130088159, 130088161, 130104456, ugt5a1, 130104460.
Tamoxifen (INN) => Tamoxifen N-oxide. Tamoxifen + Oxygen + NADPH + H+ <=> Tamoxifen N-oxide + NADP+ + H2O (R08266, EC 1.14.13.8). Catalysed by dimethylaniline monooxygenase (N-oxide forming) / hypotaurine monooxygenase: si:dkey-239i20.4 (130096112), 130096113.
Aldophosphamide => 4-Glutathionyl cyclophosphamide. Aldophosphamide + Glutathione <=> 4-Glutathionyl cyclophosphamide + H2O (R08280, EC 2.5.1.18). Catalysed by glutathione S-transferase: gstt1b (130076910); glutathione S-transferase kappa 1: 130090856; glutathione S-transferase P: gstp1.2 (130077977).
Aldophosphamide => Alcophosphamide. Aldophosphamide + NADH + H+ <=> Alcophosphamide + NAD+ (R08281, EC 1.1.1.1). Catalysed by S-(hydroxymethyl)glutathione dehydrogenase / alcohol dehydrogenase: adh5 (130075937), 130095155, 130102906, 130102918.
Aldophosphamide => Carboxyphosphamide. Aldophosphamide + NAD+ + H2O <=> Carboxyphosphamide + NADH + H+ (R08282, EC 1.2.1.5). Catalysed by aldehyde dehydrogenase (NAD(P)+): aldh3b1 (130088408), aldh3b4 (130097189).
Aldophosphamide => Carboxyphosphamide. Aldophosphamide + NADP+ + H2O <=> Carboxyphosphamide + NADPH + H+ (R08283, EC 1.2.1.5). Catalysed by aldehyde dehydrogenase (NAD(P)+): aldh3b1, aldh3b4.
2-Phenyl-1,3-propanediol monocarbamate => 3-Carbamoyl-2-phenylpropionaldehyde. 2-Phenyl-1,3-propanediol monocarbamate + NAD+ <=> 3-Carbamoyl-2-phenylpropionaldehyde + NADH + H+ (R08306, EC 1.1.1.1). Catalysed by S-(hydroxymethyl)glutathione dehydrogenase / alcohol dehydrogenase: adh5, 130095155, 130102906, 130102918.
3-Carbamoyl-2-phenylpropionaldehyde => 3-Carbamoyl-2-phenylpropionic acid. 3-Carbamoyl-2-phenylpropionaldehyde + NAD+ + H2O <=> 3-Carbamoyl-2-phenylpropionic acid + NADH + H+ (R08307, EC 1.2.1.5). Catalysed by aldehyde dehydrogenase (NAD(P)+): aldh3b1, aldh3b4.
4-Hydroxy-5-phenyltetrahydro-1,3-oxazin-2-one => 5-Phenyl-1,3-oxazinane-2,4-dione. 4-Hydroxy-5-phenyltetrahydro-1,3-oxazin-2-one + NAD+ <=> 5-Phenyl-1,3-oxazinane-2,4-dione + NADH + H+ (R08310, EC 1.1.1.1). Catalysed by S-(hydroxymethyl)glutathione dehydrogenase / alcohol dehydrogenase: adh5, 130095155, 130102906, 130102918.
Didemethylcitalopram => Citalopram aldehyde. Didemethylcitalopram + H2O + Oxygen <=> Citalopram aldehyde + Ammonia + Hydrogen peroxide (R08348, EC 1.4.3.4). Catalysed by monoamine oxidase: maoa (130069211), si:ch211-127i16.2 (130087060).
Citalopram aldehyde => Citalopram propionic acid. Citalopram aldehyde + H2O + Oxygen <=> Citalopram propionic acid + Hydrogen peroxide (R08349, EC 1.2.3.1). Catalysed by aldehyde oxidase: aox5 (130089335), aox6 (130089336).
Demethylcitalopram => Citalopram aldehyde. Demethylcitalopram + Oxygen + H2O <=> Citalopram aldehyde + Methylamine + Hydrogen peroxide (R08347, EC 1.4.3.4). Catalysed by monoamine oxidase: maoa, si:ch211-127i16.2.
Citalopram (USP/INN) => Citalopram aldehyde. Citalopram + Oxygen + H2O <=> Citalopram aldehyde + Dimethylamine + Hydrogen peroxide (R08346, EC 1.4.3.4). Catalysed by monoamine oxidase: maoa, si:ch211-127i16.2.
